Clusters of the STRING functional association network
Organism: Bradyrhizobium yuanmingense

Mixed, incl. Glycosyl transferase family 2, and Glycosyl transferase 4-like domain: SCB17479.1, SCB40299.1, SCB43196.1, SCB43213.1, SCB43218.1, SCB46340.1, SCB46344.1
O-Antigen nucleotide sugar biosynthesis, and Nucleotidyl transferase domain: SCB15514.1, SCB24180.1, SCB40627.1, fcl, SCB43246.1, SCB43251.1, gmd, SCB45550.1, SCB45555.1, SCB46271.1, SCB46276.1, SCB46280.1, SCB47183.1, SCB47411.1, SCB50541.1, SCB50576.1, SCB50360.1, SCB50373.1, SCB50402.1, gmd-2, fcl-2
O-Antigen nucleotide sugar biosynthesis, and GHMP kinases C terminal: SCB15514.1, SCB24180.1, SCB40627.1, SCB45550.1, SCB45555.1, SCB46271.1, SCB46276.1, SCB46280.1, SCB47411.1, SCB50541.1, SCB50576.1, SCB50373.1, SCB50402.1
Mixed, incl. UDP-glucose 4-epimerase, and UDP-glucose/GDP-mannose dehydrogenase family, NAD binding domain: SCB24180.1, SCB40627.1, SCB47411.1, SCB50373.1, SCB50402.1
L28p-like, and Zinc-binding ribosomal protein: rpsT, rpmB, rpmE, rpsU, rpmG
NADP+ binding, and GDP-L-fucose synthase/GDP-L-colitose synthase: fcl, SCB43246.1, SCB43251.1, gmd, gmd-2, fcl-2
Glycosyl transferase, family 1, and Glycoside hydrolase superfamily: SCB43395.1, SCB43399.1, SCB43403.1, SCB43407.1, SCB43411.1
O antigen metabolic process, and Gfo/Idh/MocA-like oxidoreductase, N-terminal: SCB38117.1, SCB45465.1, SCB46304.1, SCB46308.1, SCB46313.1, SCB46317.1, SCB46322.1, SCB46336.1, SCB50344.1, SCB50353.1
Mixed, incl. Intramembrane lipid transporter activity, and Biosynthesis of vancomycin group antibiotics: SCB46304.1, SCB46308.1, SCB46313.1, SCB46317.1, SCB46322.1
Mixed, incl. Amino sugar and nucleotide sugar metabolism, and Inositol metabolic process: SCB50545.1, SCB50548.1, SCB50551.1, SCB50555.1, SCB50558.1, SCB50561.1, SCB50580.1, SCB50584.1, SCB50587.1, SCB50590.1, SCB50593.1, SCB50597.1, SCB50602.1, SCB50607.1, SCB50612.1, SCB50615.1, SCB50619.1, SCB50623.1, SCB50626.1, SCB50632.1, SCB50637.1, SCB50642.1
Mixed, incl. O-Antigen nucleotide sugar biosynthesis, and NeuB family: SCB50580.1, SCB50584.1, SCB50587.1, SCB50590.1, SCB50593.1, SCB50597.1, SCB50602.1, SCB50607.1, SCB50612.1, SCB50615.1, SCB50619.1, SCB50623.1, SCB50626.1, SCB50632.1, SCB50637.1, SCB50642.1
NeuB family, and O-Antigen nucleotide sugar biosynthesis: SCB50580.1, SCB50584.1, SCB50587.1, SCB50590.1, SCB50593.1
Mixed, incl. Peptidyl-glutamine methylation, and Glycosyltransferase like family 2: SCB50615.1, SCB50619.1, SCB50623.1, SCB50626.1, SCB50632.1, SCB50637.1
Mixed, incl. NeuB family, and Acylneuraminate cytidylyltransferase: SCB50545.1, SCB50548.1, SCB50551.1, SCB50558.1, SCB50561.1
Mixed, incl. C-methyltransferase, and Biosynthesis of vancomycin group antibiotics: SCB45470.1, SCB45475.1, SCB45480.1, SCB45484.1, SCB45489.1, SCB45494.1, SCB45498.1, SCB45503.1, SCB45508.1, SCB45513.1, SCB45517.1, SCB45532.1, SCB45537.1, SCB45540.1, SCB45545.1, SCB45561.1, SCB45566.1
Mixed, incl. Biosynthesis of vancomycin group antibiotics, and RfaE bifunctional protein, domain I: SCB45484.1, SCB45489.1, SCB45494.1, SCB45498.1, SCB45503.1, SCB45508.1, SCB45513.1, SCB45517.1, SCB45532.1, SCB45537.1, SCB45540.1, SCB45545.1
Mixed, incl. RfaE bifunctional protein, domain I, and glucose-6-phosphate isomerase activity: SCB45494.1, SCB45498.1, SCB45532.1, SCB45537.1, SCB45540.1, SCB45545.1
Mixed, incl. Biosynthesis of vancomycin group antibiotics, and Microbody: SCB45484.1, SCB45489.1, SCB45503.1, SCB45508.1, SCB45513.1, SCB45517.1
Mixed, incl. Glycosyl hydrolase, family 13, catalytic domain, and Disaccharide metabolic process: glgA, SCB10031.1, SCB10036.1, SCB10042.1, SCB10058.1, SCB12570.1, SCB12576.1, SCB12586.1, SCB12592.1, glgB, SCB12610.1, SCB12617.1, SCB12626.1, SCB17892.1, SCB19292.1, SCB24884.1, SCB32141.1, SCB32145.1, SCB38028.1, SCB40756.1, SCB41703.1, otsB, SCB41709.1, SCB42840.1, SCB43614.1, glgA-2, glgC, SCB42484.1, SCB47046.1, SCB47055.1, SCB53477.1
Glycosyl hydrolase, family 13, catalytic domain, and Glucosyltransferase activity: glgA, SCB12570.1, SCB12576.1, SCB12586.1, SCB12592.1, glgB, SCB12610.1, SCB12617.1, SCB12626.1, SCB17892.1, SCB24884.1, SCB38028.1, SCB40756.1, SCB41703.1, otsB, SCB41709.1, SCB42840.1, glgA-2, glgC, SCB47046.1, SCB47055.1
Alpha amylase, catalytic domain, and Glycogen biosynthesis: glgA, SCB12576.1, SCB12586.1, SCB12592.1, glgB, SCB12610.1, SCB12617.1, SCB12626.1, SCB40756.1, glgA-2, glgC, SCB47046.1, SCB47055.1
Glycogen metabolic process, and 1,4-alpha-oligoglucan phosphorylase activity: SCB12576.1, glgB, SCB40756.1, glgA-2, glgC, SCB47055.1
Alpha amylase, catalytic domain: SCB12586.1, SCB12592.1, SCB12610.1, SCB12617.1, SCB12626.1
Mixed, incl. PRC-barrel domain, and Six-hairpin glycosidase superfamily: SCB10031.1, SCB10036.1, SCB10042.1, SCB10058.1, SCB19292.1, SCB53477.1
Mixed, incl. Mannosylation, and Acid phosphatase homologues: SCB17043.1, SCB17046.1, SCB24896.1, SCB24902.1, SCB24908.1, SCB25522.1, SCB26311.1, SCB33567.1, SCB33573.1, SCB33577.1, SCB33584.1, SCB33590.1, SCB39685.1, SCB39692.1, SCB40810.1, SCB43742.1, SCB43745.1, SCB49226.1, SCB49222.1
Mannosylation, and lipid-A-disaccharide synthase activity: SCB26311.1, SCB33567.1, SCB33573.1, SCB33577.1, SCB33584.1, SCB33590.1, SCB39685.1, SCB39692.1, SCB40810.1, SCB49226.1, SCB49222.1
Mannosylation, and Phosphotransferase system (PTS): SCB26311.1, SCB39685.1, SCB39692.1, SCB40810.1, SCB49226.1, SCB49222.1
Mixed, incl. Mannosyltransferase activity, and lipid-A-disaccharide synthase activity: SCB33567.1, SCB33573.1, SCB33577.1, SCB33584.1, SCB33590.1
Mixed, incl. Ferritin-like, and Sporulation: SCB10338.1, SCB10908.1, SCB10913.1, SCB10919.1, SCB10925.1, SCB10931.1, SCB10937.1, SCB10942.1, sppA, SCB23531.1, SCB24798.1, SCB29677.1, SCB29684.1, SCB37166.1, SCB38009.1, SCB38015.1, SCB38021.1, SCB39541.1, SCB39546.1, SCB41541.1, SCB43669.1, SCB46069.1, SCB47070.1, SCB47075.1, SCB47084.1, SCB47089.1, SCB47093.1, SCB47111.1, SCB47114.1, SCB47125.1, SCB47132.1, SCB47137.1, SCB47141.1, SCB47144.1, SCB47149.1, SCB47157.1, SCB47161.1, SCB47165.1, SCB47169.1, SCB47172.1, SCB47175.1, SCB47179.1, SCB48486.1, SCB48817.1, SCB48822.1, SCB48253.1, SCB50161.1, SCB51905.1, SCB51908.1, SCB53539.1, SCB53541.1, SCB53734.1
Mixed, incl. Ferritin-like, and Spore wall: SCB10338.1, SCB10908.1, SCB10913.1, SCB10919.1, SCB10925.1, SCB10931.1, SCB10937.1, SCB10942.1, SCB23531.1, SCB24798.1, SCB37166.1, SCB38009.1, SCB38015.1, SCB38021.1, SCB46069.1, SCB47070.1, SCB47075.1, SCB47084.1, SCB47089.1, SCB47093.1, SCB47111.1, SCB47114.1, SCB47125.1, SCB47132.1, SCB47137.1, SCB47141.1, SCB47144.1, SCB47149.1, SCB47157.1, SCB47161.1, SCB47165.1, SCB47169.1, SCB47172.1, SCB47175.1, SCB47179.1, SCB48486.1, SCB48817.1, SCB48822.1, SCB50161.1
Mixed, incl. Domain of unknown function (DUF892), and Spore wall: SCB10338.1, SCB23531.1, SCB24798.1, SCB37166.1, SCB38009.1, SCB38015.1, SCB38021.1, SCB46069.1, SCB47070.1, SCB47075.1, SCB47084.1, SCB47089.1, SCB47093.1, SCB47111.1, SCB47114.1, SCB47125.1, SCB47132.1, SCB47137.1, SCB47141.1, SCB47144.1, SCB47149.1, SCB47157.1, SCB47161.1, SCB47165.1, SCB47169.1, SCB47172.1, SCB47175.1, SCB47179.1, SCB48486.1, SCB48817.1, SCB48822.1, SCB50161.1
Mixed, incl. Domain of unknown function (DUF892), and Spore wall: SCB10338.1, SCB23531.1, SCB24798.1, SCB37166.1, SCB38009.1, SCB38015.1, SCB38021.1, SCB46069.1, SCB47111.1, SCB47114.1, SCB47125.1, SCB47132.1, SCB47137.1, SCB47141.1, SCB47144.1, SCB47149.1, SCB47157.1, SCB47161.1, SCB47165.1, SCB47169.1, SCB47172.1, SCB47175.1, SCB47179.1, SCB48486.1, SCB48817.1, SCB48822.1, SCB50161.1
Mixed, incl. Spore wall, and Polyketide sugar unit biosynthesis: SCB38009.1, SCB38015.1, SCB38021.1, SCB47111.1, SCB47114.1, SCB47125.1, SCB47132.1, SCB47137.1, SCB47141.1, SCB47144.1, SCB47149.1, SCB47157.1, SCB47161.1, SCB47165.1, SCB47169.1, SCB47172.1, SCB47175.1, SCB47179.1
Mixed, incl. Spore wall, and Polyketide sugar unit biosynthesis: SCB47132.1, SCB47137.1, SCB47141.1, SCB47144.1, SCB47149.1, SCB47157.1, SCB47161.1, SCB47165.1, SCB47169.1, SCB47172.1, SCB47175.1, SCB47179.1
Spore wall, and Chlorophyll metabolic process: SCB47157.1, SCB47165.1, SCB47169.1, SCB47172.1, SCB47179.1
Mixed, incl. glucose-1-phosphate thymidylyltransferase activity, and tRNA wobble uridine modification: SCB47132.1, SCB47137.1, SCB47141.1, SCB47144.1, SCB47149.1
Domain of unknown function (DUF892): SCB23531.1, SCB46069.1, SCB48486.1, SCB48817.1, SCB50161.1
Mixed, incl. SIR2-like domain, and NUDIX domain: SCB47070.1, SCB47075.1, SCB47084.1, SCB47089.1, SCB47093.1
Mixed, incl. Protein of unknown function DUF3147, and Domain of unknown function DUF4142: SCB10908.1, SCB10913.1, SCB10919.1, SCB10925.1, SCB10931.1, SCB10937.1, SCB10942.1
Mixed, incl. Electron transporter, transferring electrons within the cyclic electron transport pathway of photosynthesis activity, and Peptidase S49: sppA, SCB29677.1, SCB29684.1, SCB39541.1, SCB39546.1, SCB41541.1, SCB43669.1, SCB48253.1, SCB51905.1, SCB51908.1, SCB53539.1, SCB53541.1, SCB53734.1
